Organism: Zea mays
Source: MapMan bin assignment (MapMan store resource 537)

Genes assigned to this bin (1):
- LOC100283562 (pyridoxal kinase)

MapMan bin: Coenzyme metabolism > pyridoxalphosphate biosynthesis > salvage biosynthetic pathway > pyridoxal kinase (SNO1/SOS4)
Identifier: 7.7.2.1
Parent bin: Coenzyme metabolism > pyridoxalphosphate biosynthesis > salvage biosynthetic pathway
